Organism: Gemmobacter megaterium. Proteins placed by automatic annotation (unreviewed entries).

Sub-pathway: (S)-3-hydroxy-3-methylglutaryl-CoA from (R)-mevalonate
Step 1 of 1: hydroxymethylglutaryl-CoA reductase (EC 1.1.1.88). Genes: SAMN05421774_103115 (A0A1N7N4J8)
  (R)-mevalonate + 2 NAD(+) + CoA = (3S)-3-hydroxy-3-methylglutaryl-CoA + 2 NADH + 2 H(+) [RHEA:14833]

Pathway: (R)-mevalonate degradation (metabolic intermediate metabolism) in Gemmobacter megaterium.
